O-Antigen nucleotide sugar biosynthesis - Pseudomonas versuta
KEGG pathway ppsy00541
Organism: Pseudomonas versuta (Prokaryotes > Bacteria > other Gammaproteobacteria > Pseudomonas)
Genes are placed on KEGG's reference pathway by orthology. The organism may not use every step.
Class: Metabolism > Glycan biosynthesis and metabolism

The O-antigen is a repetitive glycan polymer with a repeat unit of two to six sugar residues, and comprises the outermost and immunogenic domain of the lipopolysaccharide (map00540). Most of the sugar residues are derived from nucleotide sugars and the genes for their biosynthesis seem to be well conserved among Gram-negative bacterial species. They include UDP-sugars synthesized from Glc-1P via UDP-Glc or from GlcNAc-1P via UDP-GlcNAc, GDP-sugars synthesized from Fru-6P via GDP-Man, and dTDP-sugars and CDP-sugars synthesized from Glc-1P via dTDP-Glc and CDP-Glc, respectively. CMP-sugars are also synthesized from UDP-GlcNAc. The O-antigen nucleotide sugar biosynthesis genes often form gene clusters with glycosyltransferase genes and other processing genes such as for translocation and polymerization.

## ADP-LDmanHep biosynthesis, sedoheptulose-7P => ADP-LDmanHep (module M00064, complete in this genome)
1) Sedoheptulose 7-phosphate <=> D-glycero-beta-D-manno-Heptose 7-phosphate (R05645, EC 5.3.1.28). Catalysed by D-sedoheptulose 7-phosphate isomerase: AOC04_00940.
2) D-glycero-beta-D-manno-Heptose 7-phosphate => D-glycero-beta-D-manno-Heptose 1,7-bisphosphate. ATP + D-glycero-beta-D-manno-Heptose 7-phosphate <=> ADP + D-glycero-beta-D-manno-Heptose 1,7-bisphosphate (R05646, EC 2.7.1.167). Catalysed by D-beta-D-heptose 7-phosphate kinase / D-beta-D-heptose 1-phosphate adenosyltransferase: AOC04_18270.
3) D-glycero-beta-D-manno-Heptose 1,7-bisphosphate => D-glycero-beta-D-manno-Heptose 1-phosphate. D-glycero-beta-D-manno-Heptose 1,7-bisphosphate + H2O <=> D-glycero-beta-D-manno-Heptose 1-phosphate + Orthophosphate (R05647, EC 3.1.3.82). Catalysed by D-glycero-D-manno-heptose 1,7-bisphosphate phosphatase: AOC04_20265.
4) D-glycero-beta-D-manno-Heptose 1-phosphate => ADP-D-glycero-beta-D-manno-heptose. ATP + D-glycero-beta-D-manno-Heptose 1-phosphate <=> Diphosphate + ADP-D-glycero-beta-D-manno-heptose (R05644, EC 2.7.7.70). Catalysed by D-beta-D-heptose 7-phosphate kinase / D-beta-D-heptose 1-phosphate adenosyltransferase: AOC04_18270.
5) ADP-D-glycero-beta-D-manno-heptose <=> ADP-L-glycero-beta-D-manno-heptose (R05176, EC 5.1.3.20). Catalysed by ADP-L-glycero-D-manno-heptose 6-epimerase: AOC04_05840.

## CMP-KDO biosynthesis, ribulose-5P => CMP-KDO (module M00063, complete in this genome)
1) D-Ribulose 5-phosphate <=> D-Arabinose 5-phosphate. D-Arabinose 5-phosphate <=> D-Ribulose 5-phosphate (R01530, EC 5.3.1.13). Catalysed by arabinose-5-phosphate isomerase: AOC04_16090.
2) D-Arabinose 5-phosphate => 3-Deoxy-D-manno-octulosonate 8-phosphate. 3-Deoxy-D-manno-octulosonate 8-phosphate + Orthophosphate <=> Phosphoenolpyruvate + D-Arabinose 5-phosphate + H2O (R03254, EC 2.5.1.55). Catalysed by 2-dehydro-3-deoxyphosphooctonate aldolase (KDO 8-P synthase): AOC04_15060.
3) 3-Deoxy-D-manno-octulosonate 8-phosphate => 3-Deoxy-D-manno-octulosonate. 3-Deoxy-D-manno-octulosonate 8-phosphate + H2O <=> 3-Deoxy-D-manno-octulosonate + Orthophosphate (R03350, EC 3.1.3.45). Catalysed by 3-deoxy-D-manno-octulosonate 8-phosphate phosphatase (KDO 8-P phosphatase): AOC04_16095.
4) 3-Deoxy-D-manno-octulosonate => CMP-3-deoxy-D-manno-octulosonate. CTP + 3-Deoxy-D-manno-octulosonate <=> Diphosphate + CMP-3-deoxy-D-manno-octulosonate (R03351, EC 2.7.7.38). Catalysed by 3-deoxy-manno-octulosonate cytidylyltransferase (CMP-KDO synthetase): AOC04_03070.

## dTDP-L-Rha biosynthesis, Glc-1P => dTDP-L-Rha (module M00793, complete in this genome)
1) D-Glucose 1-phosphate => dTDP-glucose. dTTP + D-Glucose 1-phosphate <=> Diphosphate + dTDP-glucose (R02328, EC 2.7.7.24). Catalysed by glucose-1-phosphate thymidylyltransferase: AOC04_04880.
2) dTDP-glucose => dTDP-4-oxo-6-deoxy-D-glucose. dTDP-glucose <=> dTDP-4-oxo-6-deoxy-D-glucose + H2O (R06513, EC 4.2.1.46). Catalysed by dTDP-glucose 4,6-dehydratase: AOC04_19265.
3) dTDP-4-oxo-6-deoxy-D-glucose <=> dTDP-4-dehydro-beta-L-rhamnose (R06514, EC 5.1.3.13). Catalysed by dTDP-4-dehydrorhamnose 3,5-epimerase: AOC04_04885.
4) dTDP-4-dehydro-beta-L-rhamnose => dTDP-L-rhamnose. dTDP-L-rhamnose + NADP+ <=> dTDP-4-dehydro-beta-L-rhamnose + NADPH + H+ (R02777, EC 1.1.1.133). Catalysed by dTDP-4-dehydrorhamnose reductase: AOC04_19270, AOC04_22825.

## UDP-ManNAcA biosynthesis, UDP-GlcNAc => UDP-ManNAcA (module M01014, complete in this genome)
1) UDP-N-acetyl-alpha-D-glucosamine <=> UDP-N-acetyl-D-mannosamine (R00420, EC 5.1.3.14). Catalysed by UDP-N-acetylglucosamine 2-epimerase (non-hydrolysing): AOC04_09730.
2) UDP-N-acetyl-D-mannosamine => UDP-N-acetyl-D-mannosaminouronate. UDP-N-acetyl-D-mannosamine + 2 NAD+ + H2O <=> UDP-N-acetyl-D-mannosaminouronate + 2 NADH + 2 H+ (R03317, EC 1.1.1.336). Catalysed by UDP-N-acetyl-D-mannosaminuronic acid dehydrogenase: AOC04_09735.

## Und-P-alpha-L-Ara4N biosynthesis, UDP-Glc => UDP-L-Ara4FN => Und-P-alpha-L-Ara4N (module M00761, partly present)
1) UDP-glucose => UDP-glucuronate. UDP-glucose + H2O + 2 NAD+ <=> UDP-glucuronate + 2 NADH + 2 H+ (R00286, EC 1.1.1.22). Catalysed by UDPglucose 6-dehydrogenase: AOC04_08540.
2) UDP-glucuronate => UDP-L-Ara4O. UDP-glucuronate + NAD+ <=> UDP-L-Ara4O + CO2 + NADH + H+ (R07658, EC 1.1.1.305). Catalysed by UDP-4-amino-4-deoxy-L-arabinose formyltransferase / UDP-glucuronic acid dehydrogenase (UDP-4-keto-hexauronic acid decarboxylating): AOC04_08565.
3) UDP-L-Ara4O => UDP-L-Ara4N. Reaction R07659. No gene is listed for this step.
4) UDP-L-Ara4N => UDP-L-Ara4FN. 10-Formyltetrahydrofolate + UDP-L-Ara4N <=> Tetrahydrofolate + UDP-L-Ara4FN (R07660, EC 2.1.2.13). Catalysed by UDP-4-amino-4-deoxy-L-arabinose formyltransferase / UDP-glucuronic acid dehydrogenase (UDP-4-keto-hexauronic acid decarboxylating): AOC04_08565.
5) UDP-L-Ara4FN => Undecaprenyl phosphate alpha-L-Ara4FN. UDP-L-Ara4FN + di-trans,poly-cis-Undecaprenyl phosphate <=> Undecaprenyl phosphate alpha-L-Ara4FN + UDP (R07661, EC 2.4.2.53). Catalysed by undecaprenyl-phosphate 4-deoxy-4-formamido-L-arabinose transferase: AOC04_08570.
6) Undecaprenyl phosphate alpha-L-Ara4FN => Undecaprenyl phosphate alpha-L-Ara4N. Undecaprenyl phosphate alpha-L-Ara4FN + H2O <=> Undecaprenyl phosphate alpha-L-Ara4N + Formate (R07662, EC 3.5.1.-). Catalysed by undecaprenyl phosphate-alpha-L-ara4FN deformylase: AOC04_08560.

## GDP-DDmanHep biosynthesis, sedoheptulose-7P => GDP-DDmanHep (module M01028, partly present)
1) Sedoheptulose 7-phosphate <=> D-glycero-alpha-D-manno-Heptose 7-phosphate (R09769, EC 5.3.1.28). Catalysed by D-sedoheptulose 7-phosphate isomerase: AOC04_00940.
2) D-glycero-alpha-D-manno-Heptose 7-phosphate => D-glycero-alpha-D-manno-Heptose 1,7-bisphosphate. Reaction R09770. No gene is listed for this step.
3) D-glycero-alpha-D-manno-Heptose 1,7-bisphosphate => D-glycero-alpha-D-manno-Heptose 1-phosphate. D-glycero-alpha-D-manno-Heptose 1,7-bisphosphate + H2O <=> D-glycero-alpha-D-manno-Heptose 1-phosphate + Orthophosphate (R09771, EC 3.1.3.83). Catalysed by D-glycero-D-manno-heptose 1,7-bisphosphate phosphatase: AOC04_20265.
4) D-glycero-alpha-D-manno-Heptose 1-phosphate => GDP-D-glycero-alpha-D-manno-heptose. Reaction R09772. No gene is listed for this step.

## Further reactions
- UDP-N-acetyl-alpha-D-glucosamine => UDP-2-acetamido-4-dehydro-2,6-dideoxyglucose. UDP-N-acetyl-alpha-D-glucosamine <=> UDP-2-acetamido-4-dehydro-2,6-dideoxyglucose + H2O (R10266, EC 4.2.1.135). Catalysed by UDP-N-acetylglucosamine 4,6-dehydratase: AOC04_04925.
- CDP-4-dehydro-6-deoxy-D-glucose => CDP-4-dehydro-3,6-dideoxy-D-glucose. CDP-4-dehydro-3,6-dideoxy-D-glucose + NAD+ + H2O <=> CDP-4-dehydro-6-deoxy-D-glucose + NADH + H+ (R03391, EC 1.17.1.1). Catalysed by CDP-4-dehydro-6-deoxyglucose reductase, E3: AOC04_19475.
- CDP-4-dehydro-6-deoxy-D-glucose => CDP-4-dehydro-3,6-dideoxy-D-glucose. CDP-4-dehydro-3,6-dideoxy-D-glucose + NADP+ + H2O <=> CDP-4-dehydro-6-deoxy-D-glucose + NADPH + H+ (R03392, EC 1.17.1.1). Catalysed by CDP-4-dehydro-6-deoxyglucose reductase, E3: AOC04_19475.
- D-Mannose 1-phosphate <=> GDP-mannose. GTP + D-Mannose 1-phosphate <=> Diphosphate + GDP-mannose (R00885, EC 2.7.7.13). Catalysed by mannose-1-phosphate guanylyltransferase / mannose-6-phosphate isomerase: AOC04_03705, AOC04_15785.
- D-Glucose 1-phosphate <=> UDP-glucose. UTP + D-Glucose 1-phosphate <=> Diphosphate + UDP-glucose (R00289, EC 2.7.7.9). Catalysed by UTP--glucose-1-phosphate uridylyltransferase: AOC04_09100.
- N-Acetyl-alpha-D-glucosamine 1-phosphate => UDP-N-acetyl-alpha-D-glucosamine. UTP + N-Acetyl-alpha-D-glucosamine 1-phosphate <=> Diphosphate + UDP-N-acetyl-alpha-D-glucosamine (R00416, EC 2.7.7.23). Catalysed by bifunctional UDP-N-acetylglucosamine pyrophosphorylase / glucosamine-1-phosphate N-acetyltransferase: glmU (AOC04_20130).

## Compounds on the reference map, across all species
UDP-glucose; UDP-N-acetyl-alpha-D-glucosamine; UDP-alpha-D-galactose; D-Fructose 6-phosphate; GDP-mannose; D-Glucose 1-phosphate; CMP-N-acetylneuraminate; UDP-glucuronate; UDP-N-acetyl-D-galactosamine; N-Acetylneuraminate; D-Mannose 6-phosphate; GDP-L-fucose; CDP-glucose; UDP-D-galacturonate; D-Mannose 1-phosphate; N-Acetyl-D-mannosamine; dTDP-4-dehydro-beta-L-rhamnose; dTDP-glucose; UDP-N-acetyl-D-mannosamine; CDP-4-dehydro-6-deoxy-D-glucose; GDP-4-dehydro-6-deoxy-D-mannose; CDP-abequose; UDP-L-iduronate; GDP-6-deoxy-D-talose; GDP-6-deoxy-D-mannose; dTDP-6-deoxy-beta-L-talose; dTDP-L-rhamnose; CDP-3,6-dideoxy-D-glucose; CDP-3,6-dideoxy-D-mannose; UDP-alpha-D-galactofuranose; dTDP-4-amino-4,6-dideoxy-D-glucose; CDP-4-dehydro-3,6-dideoxy-D-glucose; dTDP-4-amino-4,6-dideoxy-D-galactose; N-Acetyl-alpha-D-glucosamine 1-phosphate; UDP-N-acetyl-2-amino-2-deoxy-D-glucuronate; UDP-2-acetamido-4-dehydro-2,6-dideoxyglucose; UDP-2-acetamido-4-amino-2,4,6-trideoxy-alpha-D-glucose; dTDP-4-acetamido-4,6-dideoxy-D-glucose; UDP-N-acetyl-D-mannosaminouronate; dTDP-D-fucose; dTDP-4-oxo-6-deoxy-D-glucose; dTDP-3-oxo-6-deoxy-D-glucose; dTDP-3-amino-3,6-dideoxy-D-glucose; UDP-N-acetyl-D-galactosaminuronic acid; CDP-4-dehydro-3,6-dideoxy-D-glucose epimer; CDP-ascarylose; UDP-2,3-diacetamido-2,3-dideoxy-alpha-D-glucuronate; UDP-2,3-diacetamido-2,3-dideoxy-alpha-D-mannuronate; UDP-2-acetamido-2,6-dideoxy-beta-L-arabino-hexos-4-ulose; dTDP-3-amino-3,6-dideoxy-alpha-D-galactopyranose; dTDP-3-dehydro-6-deoxy-alpha-D-galactopyranose; UDP-4-amino-4,6-dideoxy-N-acetyl-beta-L-altrosamine; UDP-2,4-bis(acetamido)-2,4,6-trideoxy-beta-L-altropyranose; 2,4-Bis(acetamido)-2,4,6-trideoxy-beta-L-altropyranose; Pseudaminic acid; CMP-pseudaminic acid; dTDP-3-acetamido-3,6-dideoxy-alpha-D-galactopyranose; UDP-2-acetamido-3-amino-2,3-dideoxy-alpha-D-glucuronate; UDP-2-acetamido-2-deoxy-alpha-D-ribo-hex-3-uluronate; dTDP-4-acetamido-4,6-dideoxy-alpha-D-galactose; GDP-4-dehydro-3,6-dideoxy-alpha-D-mannose; GDP-beta-L-colitose; GDP-4-amino-4,6-dideoxy-alpha-D-mannose; GDP-4-acetamido-4,6-dideoxy-alpha-D-mannose; dTDP-alpha-D-fucofuranose; UDP-2-acetamido-2,6-dideoxy-beta-L-talose; UDP-2-acetamido-2,6-dideoxy-beta-L-lyxo-4-hexulose; UDP-N-acetyl-beta-L-fucosamine; UDP-2-acetamido-2-deoxy-alpha-D-galacturonamide; UDP-2,3-dideoxy-2-acetamido-3-acetamidino-alpha-D-mannuronic acid; UDP-2-acetamido-4-(D-alanylamino)-2,4,6-trideoxy-alpha-D-glucopyranose; UDP-2-acetamido-4-(D-alanylamino)-2,4,6-trideoxy-alpha-D-mannopyranose; 2-Acetamido-4-(D-alanylamino)-2,4,6-trideoxy-D-mannopyranose; 5-N-Acetyl-7-N-(D-alanyl)-legionaminic acid; CMP-5-N-acetyl-7-N-(D-alanyl)-legionaminic acid; UDP-2,4-diacetamido-2,4,6-trideoxy-beta-L-idose; UDP-2,4-diacetamido-2,4,6-trideoxy-beta-L-gulose; 2,4-Diacetamido-2,4,6-trideoxy-beta-L-gulose; 5,7-Diacetamido-3,5,7,9-tetradeoxy-L-glycero-D-galacto-non-2-ulosonic acid; CMP-5,7-diacetamido-3,5,7,9-tetradeoxy-L-glycero-D-galacto-non-2-ulosonic acid; dTDP-3-acetamido-3,6-dideoxy-alpha-D-glucose; UDP-2-acetamido-2,6-dideoxy-beta-L-mannose; UDP-2-acetamido-2,6-dideoxy-beta-L-glucose; UDP-2-acetamido-2,6-dideoxy-alpha-D-galactose; UDP-2-acetamido-2,6-dideoxy-alpha-D-glucose; UDP-2,6-dideoxy-2-acetamidino-beta-L-galactose; UDP-4-amino-4,6-dideoxy-N-acetyl-beta-L-idosamine; GDP-N-formyl-alpha-D-perosamine; UDP-2-acetamido-4-amino-2,4,6-trideoxy-D-galactose; UDP-2-acetamido-2-deoxy-L-altruronic acid

## Modules complete in this genome
- CMP-KDO biosynthesis, ribulose-5P => CMP-KDO (M00063)
- ADP-LDmanHep biosynthesis, sedoheptulose-7P => ADP-LDmanHep (M00064)
- dTDP-L-Rha biosynthesis, Glc-1P => dTDP-L-Rha (M00793)
- UDP-ManNAcA biosynthesis, UDP-GlcNAc => UDP-ManNAcA (M01014)

## Related pathways
- Amino sugar and nucleotide sugar metabolism
